Galactose metabolism in Filimonas effusa

Class: Carbohydrate metabolism. Proteins placed by automatic annotation (unreviewed entries).

Member: UDP-glucose--hexose-1-phosphate uridylyltransferase (EC 2.7.7.12). Genes: ESB13_09245 (A0A4Q1DBV6)
  alpha-D-galactose 1-phosphate + UDP-alpha-D-glucose = alpha-D-glucose 1-phosphate + UDP-alpha-D-galactose [RHEA:13989]
Member: UDP-glucose 4-epimerase (EC 5.1.3.2). Genes: galE (ESB13_15510, A0A4Q1D569)
  UDP-alpha-D-glucose = UDP-alpha-D-galactose [RHEA:22168]
